Cell cycle organisation > cell cycle control > regulation > regulatory kinase (WEE1)
Solanum lycopersicum, MapMan bin assignment (PLAZA 5.0)

Identifier: 13.1.2.4
Parent bin: Cell cycle organisation > cell cycle control > regulation

Genes assigned to this bin (1):
- wee1 (protein kinase WEE1)
